Fatty acid oxidation in Proteus mirabilis CYPM1
Subsystem of AGORA2 Proteus mirabilis CYPM1, a genome-scale metabolic model of Proteus mirabilis CYPM1, version 2.01. It holds 10 reactions and 8 genes.
Reactions are grouped by the subsystem they have in other AGORA2 strains.

1. acetyl-CoA C-acyltransferase (butanoyl-CoA) (r) (ACACT2r), EC 2.3.1.16
   Acetyl-CoA + Butanoyl-CoA <=> 3-Oxohexanoyl-CoA + Coenzyme A  (cytoplasm)
   Genes: Proteus_mirabilis_CYPM1__.RAST.CDS.2303 or Proteus_mirabilis_CYPM1__.RAST.CDS.394 or Proteus_mirabilis_CYPM1__.RAST.CDS.394 or Proteus_mirabilis_CYPM1__.RAST.CDS.2303
   MetaNetX MNXR343

2. acetyl-CoA C-acyltransferase (hexanoyl-CoA) (r) (ACACT3r), EC 2.3.1.16
   Acetyl-CoA + Hexanoyl-CoA (n-C6:0CoA) <=> 3-Oxooctanoyl-CoA + Coenzyme A  (cytoplasm)
   Genes: Proteus_mirabilis_CYPM1__.RAST.CDS.394 or Proteus_mirabilis_CYPM1__.RAST.CDS.2303
   MetaNetX MNXR344

3. acetyl-CoA C-acyltransferase (octanoyl-CoA) (r) (ACACT4r), EC 2.3.1.16
   Acetyl-CoA + Octanoyl-CoA (n-C8:0CoA) <=> 3-Oxodecanoyl-CoA + Coenzyme A  (cytoplasm)
   Genes: Proteus_mirabilis_CYPM1__.RAST.CDS.2303 or Proteus_mirabilis_CYPM1__.RAST.CDS.394
   MetaNetX MNXR345

4. acetyl-CoA C-acyltransferase (decanoyl-CoA) (r) (ACACT5r), EC 2.3.1.16
   Acetyl-CoA + Decanoyl-CoA (n-C10:0CoA) <=> 3-Oxododecanoyl-CoA + Coenzyme A  (cytoplasm)
   Genes: Proteus_mirabilis_CYPM1__.RAST.CDS.2303 or Proteus_mirabilis_CYPM1__.RAST.CDS.394
   MetaNetX MNXR346

5. acetyl-CoA C-acyltransferase (dodecanoyl-CoA) (r) (ACACT6r), EC 2.3.1.16
   Acetyl-CoA + Dodecanoyl-CoA (n-C12:0CoA) <=> 3-Oxotetradecanoyl-CoA + Coenzyme A  (cytoplasm)
   Genes: Proteus_mirabilis_CYPM1__.RAST.CDS.394 or Proteus_mirabilis_CYPM1__.RAST.CDS.2303
   MetaNetX MNXR347

6. acetyl-CoA C-acyltransferase (tetradecanoyl-CoA) (r) (ACACT7r), EC 2.3.1.16
   Acetyl-CoA + Tetradecanoyl-CoA (n-C14:0CoA) <=> 3-oxopalmitoyl-CoA(4-) + Coenzyme A  (cytoplasm)
   Genes: Proteus_mirabilis_CYPM1__.RAST.CDS.394 or Proteus_mirabilis_CYPM1__.RAST.CDS.2303
   MetaNetX MNXR348

7. Acetyl Coenzyme A Acp Transacylase (ACOATA), EC 2.3.1.38
   acyl carrier protein + Acetyl-CoA <=> Acetyl-ACP + Coenzyme A  (cytoplasm)
   Genes: Proteus_mirabilis_CYPM1__.RAST.CDS.1385 and (Proteus_mirabilis_CYPM1__.RAST.CDS.3289 or Proteus_mirabilis_CYPM1__.RAST.CDS.1389)
   MetaNetX MNXR35617

8. Butyrobetainyl-CoA conversion to crotonobetainyl-CoA (BBTCOAOX)
   gamma-butyrobetainyl-CoA + Nicotinamide adenine dinucleotide <=> crotonobetainyl-CoA + proton + Nicotinamide adenine dinucleotide - reduced  (cytoplasm)

9. crotonobetainyl-CoA: carnitine CoA transferase (CRNCBCT), EC 2.8.3.21
   L-Carnitine + crotonobetainyl-CoA <=> L-Carnitinyl-CoA + crotonobetaine  (cytoplasm)
   Genes: Proteus_mirabilis_CYPM1__.RAST.CDS.3031
   MetaNetX MNXR94174

10. Malonyl Coenzyme A-Acp Transacylase (MCOATA), EC 2.3.1.85
   acyl carrier protein + Malonyl-CoA <=> Coenzyme A + Malonyl-[acyl-carrier protein]  (cytoplasm)
   Genes: Proteus_mirabilis_CYPM1__.RAST.CDS.3283 or Proteus_mirabilis_CYPM1__.RAST.CDS.1386
   MetaNetX MNXR35619